# Arginine and proline metabolism - Mugil cephalus (flathead mullet)
KEGG pathway mcep00330
Organism: Mugil cephalus (flathead mullet) (Eukaryotes > Animals > Fishes > other Teleostei)
Projected from a reference pathway through KEGG orthologs, so not all of it need apply to this organism.
Class: Metabolism > Amino acid metabolism

## Proline metabolism (module M00972, complete in this genome)
Step 1: L-Ornithine <=> L-Glutamate 5-semialdehyde. L-Ornithine + 2-Oxoglutarate <=> L-Glutamate 5-semialdehyde + L-Glutamate (R00667, EC 2.6.1.13). Catalysed by ornithine--oxo-acid transaminase: oat (125022564).
Step 2: L-Glutamate 5-semialdehyde <=> (S)-1-Pyrroline-5-carboxylate. L-Glutamate 5-semialdehyde <=> (S)-1-Pyrroline-5-carboxylate + H2O (R03314). Non-enzymatic.
Step 3: (S)-1-Pyrroline-5-carboxylate <=> L-Proline. L-Proline + NAD+ <=> (S)-1-Pyrroline-5-carboxylate + NADH + H+ (R01248, EC 1.5.1.2). Catalysed by pyrroline-5-carboxylate reductase: 124997292, pycr1b (125004590), pycr3 (125009861). Alternatively: L-Proline + NADP+ <=> (S)-1-Pyrroline-5-carboxylate + NADPH + H+ (R01251, EC 1.5.1.2). Catalysed by pyrroline-5-carboxylate reductase: 124997292, pycr1b, pycr3.
Step 4: L-Proline => (S)-1-Pyrroline-5-carboxylate. L-Proline + Quinone <=> (S)-1-Pyrroline-5-carboxylate + Hydroquinone (R01253, EC 1.5.5.2). Catalysed by proline dehydrogenase: 124996880, prodhb (125012702).

## Creatine pathway (module M00047, complete in this genome)
Step 1: L-Arginine <=> Guanidinoacetate. L-Arginine + Glycine <=> L-Ornithine + Guanidinoacetate (R00565, EC 2.1.4.1). Catalysed by glycine amidinotransferase: gatm (125005677).
Step 2: Guanidinoacetate => Creatine. S-Adenosyl-L-methionine + Guanidinoacetate <=> S-Adenosyl-L-homocysteine + Creatine (R01883, EC 2.1.1.2). Catalysed by guanidinoacetate N-methyltransferase: gamt (125010011).
Step 3: Creatine => Phosphocreatine. ATP + Creatine <=> ADP + Phosphocreatine (R01881, EC 2.7.3.2). Catalysed by creatine kinase: ckmt2a (124996348), 124999320, 125012213, ckmt1 (125014898), ckba (125023654); creatine kinase M-type: zgc:172076 (125003565), ckmb (125013166), ckma (125020850).
Step 4: Phosphocreatine => Creatinine. Phosphocreatine <=> Creatinine + Orthophosphate (R07420). Non-enzymatic.

## Proline biosynthesis, glutamate => proline (module M00015, complete in this genome)
Step 1: L-Glutamate => L-Glutamyl 5-phosphate. ATP + L-Glutamate <=> ADP + L-Glutamyl 5-phosphate (R00239, EC 2.7.2.11). Catalysed by delta-1-pyrroline-5-carboxylate synthetase: 125018486, aldh18a1 (125021986).
Step 2: L-Glutamyl 5-phosphate => L-Glutamate 5-semialdehyde. L-Glutamate 5-semialdehyde + Orthophosphate + NADP+ <=> L-Glutamyl 5-phosphate + NADPH + H+ (R03313, EC 1.2.1.41). Catalysed by delta-1-pyrroline-5-carboxylate synthetase: 125018486, aldh18a1.
Step 3: L-Glutamate 5-semialdehyde <=> (S)-1-Pyrroline-5-carboxylate. L-Glutamate 5-semialdehyde <=> (S)-1-Pyrroline-5-carboxylate + H2O (R03314). Non-enzymatic.
Step 4: (S)-1-Pyrroline-5-carboxylate <=> L-Proline. Reaction R01251 (124997292, pycr1b, pycr3), as in step 3 of module M00972.

## Polyamine biosynthesis, arginine => ornithine => putrescine (module M00134, complete in this genome)
Step 1: L-Arginine => L-Ornithine. L-Arginine + H2O <=> L-Ornithine + Urea (R00551, EC 3.5.3.1). Catalysed by arginase: arg1 (125022398), arg2 (125023305).
Step 2: L-Ornithine => Putrescine. L-Ornithine <=> Putrescine + CO2 (R00670, EC 4.1.1.17). Catalysed by ornithine decarboxylase: 124998130, 124998139, odc1 (125023753).

## GABA biosynthesis, eukaryotes, putrescine => GABA (module M00135, complete in this genome)
Step 1: Putrescine => N-Acetylputrescine. Reaction R01156. No gene is listed for this step.
Step 2: N-Acetylputrescine => N4-Acetylaminobutanal. N-Acetylputrescine + H2O + Oxygen <=> N4-Acetylaminobutanal + Ammonia + Hydrogen peroxide (R04025, EC 1.4.3.4). Catalysed by monoamine oxidase: si:ch211-127i16.2 (124996489), maoa (125017596).
Step 3: N4-Acetylaminobutanal => 4-Acetamidobutanoate. N4-Acetylaminobutanal + NAD+ + H2O <=> 4-Acetamidobutanoate + NADH + H+ (R05050, EC 1.2.1.3). Catalysed by aldehyde dehydrogenase (NAD+): aldh16a1 (124997597), 125013531, 125014106, 125016696, 125021607; aldehyde dehydrogenase family 9 member A1: aldh9a1a.1 (125009774), aldh9a1b (125010532); aldehyde dehydrogenase family 7 member A1: aldh7a1 (125008990).
Step 4: 4-Acetamidobutanoate => 4-Aminobutanoate. Reaction R01987. No gene is listed for this step.

## Polyamine biosynthesis, arginine => agmatine => putrescine => spermidine (module M00133, partly present)
Step 1: L-Arginine => Agmatine. Reaction R00566. No gene is listed for this step.
Step 2: Agmatine => Putrescine. Reaction R01157. No gene is listed for this step.
Step 3: New starting compound: S-Adenosyl-L-methionine => S-Adenosylmethioninamine. S-Adenosyl-L-methionine + H+ <=> S-Adenosylmethioninamine + CO2 (R00178, EC 4.1.1.50). Catalysed by S-adenosylmethionine decarboxylase: amd1 (124998936).
Step 4: S-Adenosylmethioninamine + Putrescine => Spermidine. S-Adenosylmethioninamine + Putrescine <=> 5'-Methylthioadenosine + Spermidine (R01920, EC 2.5.1.16). Catalysed by spermidine synthase: srm (124995567).

## Further reactions
- L-Glutamate 5-semialdehyde => L-Glutamate. L-Glutamate 5-semialdehyde + NADP+ + H2O <=> L-Glutamate + NADPH + H+ (R13148, EC 1.2.1.88). Catalysed by 1-pyrroline-5-carboxylate dehydrogenase: aldh4a1 (125007247).
- L-Arginine => N(omega)-Hydroxyarginine. L-Arginine + Oxygen + NADPH + H+ <=> N(omega)-Hydroxyarginine + NADP+ + H2O (R00558, EC 1.14.13.39). Catalysed by nitric-oxide synthase, brain: nos1 (125012597).
- N(omega)-Hydroxyarginine => Nitric oxide. NADPH + 2 N(omega)-Hydroxyarginine + 2 Oxygen + H+ <=> NADP+ + 2 Nitric oxide + 2 L-Citrulline + 2 H2O (R00111, EC 1.14.13.39). Catalysed by nitric-oxide synthase, brain: nos1.
- 4-Guanidinobutanoate <=> 4-Aminobutanoate. 4-Guanidinobutanoate + H2O <=> 4-Aminobutanoate + Urea (R01990, EC 3.5.3.7). Catalysed by taurocyamine/4-guanidinobutanoate/3-guanidinopropanoate hydrolase: agmat (125003554).
- 4-Aminobutanoate => 4-Guanidinobutanoate. L-Arginine + 4-Aminobutanoate <=> L-Ornithine + 4-Guanidinobutanoate (R01989, EC 2.1.4.1). Catalysed by glycine amidinotransferase: gatm.
- 4-Aminobutanoate => Homocarnosine. Homocarnosine + H2O <=> 4-Aminobutanoate + L-Histidine (R01992, EC 3.4.13.18). Catalysed by cytosolic nonspecific dipeptidase: cndp2 (125020538).
- Putrescine => 4-Aminobutyraldehyde. Putrescine + Oxygen + H2O <=> 4-Aminobutyraldehyde + Ammonia + Hydrogen peroxide (R01151, EC 1.4.3.22). Catalysed by diamine oxidase: aoc1 (125024411).
- 4-Aminobutyraldehyde => 4-Aminobutanoate. 4-Aminobutyraldehyde + NADP+ + H2O <=> 4-Aminobutanoate + NADPH + H+ (R01986, EC 1.2.1.3). Catalysed by aldehyde dehydrogenase (NAD+): aldh16a1, 125013531, 125014106, 125016696, 125021607; aldehyde dehydrogenase family 9 member A1: aldh9a1a.1, aldh9a1b; aldehyde dehydrogenase family 7 member A1: aldh7a1.
- 4-Aminobutyraldehyde => 4-Aminobutanoate. 4-Aminobutyraldehyde + NAD+ + H2O <=> 4-Aminobutanoate + NADH + H+ (R02549, EC 1.2.1.3). Catalysed by aldehyde dehydrogenase (NAD+): aldh16a1, 125013531, 125014106, 125016696, 125021607; aldehyde dehydrogenase family 9 member A1: aldh9a1a.1, aldh9a1b; aldehyde dehydrogenase family 7 member A1: aldh7a1.
- Putrescine => N-Acetylputrescine. Acetyl-CoA + Putrescine <=> CoA + N-Acetylputrescine (R01154, EC 2.3.1.57). Catalysed by diamine N-acetyltransferase: 124995390, 125020903, sat2b (125021774), 125022109.
- S-Adenosylmethioninamine + Spermidine => Spermine. S-Adenosylmethioninamine + Spermidine <=> 5'-Methylthioadenosine + Spermine (R02869, EC 2.5.1.22). Catalysed by spermine synthase: sms (125021348).
- Spermine => Spermidine. Spermine + Oxygen + H2O <=> Spermidine + 3-Aminopropanal + Hydrogen peroxide (R09076, EC 1.5.3.16). Catalysed by spermine oxidase: smox (125004230).
- L-Glutamate 5-semialdehyde => L-Glutamate. L-Glutamate 5-semialdehyde + NAD+ + H2O <=> L-Glutamate + NADH + H+ (R00245, EC 1.2.1.88). Catalysed by 1-pyrroline-5-carboxylate dehydrogenase: aldh4a1.
- (S)-1-Pyrroline-5-carboxylate => L-Glutamate. (S)-1-Pyrroline-5-carboxylate + NAD+ + 2 H2O <=> L-Glutamate + NADH + H+ (R00707, EC 1.2.1.88). Catalysed by 1-pyrroline-5-carboxylate dehydrogenase: aldh4a1.
- L-Proline => Hydroxyproline. L-Proline + 2-Oxoglutarate + Oxygen <=> Hydroxyproline + Succinate + CO2 (R01252, EC 1.14.11.2). Catalysed by prolyl 4-hydroxylase: p4ha3 (125013298), p4ha1b (125018535), p4ha2 (125021453).
- Hydroxyproline => L-1-Pyrroline-3-hydroxy-5-carboxylate. Hydroxyproline + Quinone <=> L-1-Pyrroline-3-hydroxy-5-carboxylate + Hydroquinone (R03295, EC 1.5.5.3). Catalysed by hydroxyproline dehydrogenase: prodh2 (125022425).
- L-1-Pyrroline-3-hydroxy-5-carboxylate => Hydroxyproline. Hydroxyproline + NAD+ <=> L-1-Pyrroline-3-hydroxy-5-carboxylate + NADH + H+ (R03291, EC 1.5.1.2). Catalysed by pyrroline-5-carboxylate reductase: 124997292, pycr1b, pycr3.
- L-1-Pyrroline-3-hydroxy-5-carboxylate => Hydroxyproline. Hydroxyproline + NADP+ <=> L-1-Pyrroline-3-hydroxy-5-carboxylate + NADPH + H+ (R03293, EC 1.5.1.2). Catalysed by pyrroline-5-carboxylate reductase: 124997292, pycr1b, pycr3.
- L-4-Hydroxyglutamate semialdehyde => L-erythro-4-Hydroxyglutamate. L-erythro-4-Hydroxyglutamate + NADH + H+ <=> L-4-Hydroxyglutamate semialdehyde + NAD+ + H2O (R05051, EC 1.2.1.88). Catalysed by 1-pyrroline-5-carboxylate dehydrogenase: aldh4a1.
- L-erythro-4-Hydroxyglutamate => (4R)-4-Hydroxy-2-oxoglutarate. L-erythro-4-Hydroxyglutamate + 2-Oxoglutarate <=> (4R)-4-Hydroxy-2-oxoglutarate + L-Glutamate (R05052, EC 2.6.1.1). Catalysed by aspartate aminotransferase, cytoplasmic: 125002077, got1l1 (125012395), got1 (125018580); aspartate aminotransferase, mitochondrial: 125005420.
- (4R)-4-Hydroxy-2-oxoglutarate => Glyoxylate + Pyruvate. (4R)-4-Hydroxy-2-oxoglutarate <=> Pyruvate + Glyoxylate (R00471, EC 4.1.3.16). Catalysed by 4-hydroxy-2-oxoglutarate aldolase: hoga1 (125002125).
- L-1-Pyrroline-3-hydroxy-5-carboxylate => L-erythro-4-Hydroxyglutamate. L-1-Pyrroline-3-hydroxy-5-carboxylate + NAD+ + 2 H2O <=> L-erythro-4-Hydroxyglutamate + NADH + H+ (R04444, EC 1.2.1.88). Catalysed by 1-pyrroline-5-carboxylate dehydrogenase: aldh4a1.
- L-1-Pyrroline-3-hydroxy-5-carboxylate => L-erythro-4-Hydroxyglutamate. L-1-Pyrroline-3-hydroxy-5-carboxylate + NADP+ + 2 H2O <=> L-erythro-4-Hydroxyglutamate + NADPH + H+ (R04445, EC 1.2.1.88). Catalysed by 1-pyrroline-5-carboxylate dehydrogenase: aldh4a1.
- D-Proline => 1-Pyrroline-2-carboxylate. D-Proline + Oxygen <=> 1-Pyrroline-2-carboxylate + Hydrogen peroxide (R02894, EC 1.4.3.3). Catalysed by D-amino-acid oxidase: 125012174.
- Peptide => L-Proline. Peptide + H2O <=> L-Proline + Peptide (R00135, EC 3.4.11.5). Catalysed by cytosol aminopeptidase: lap3 (125004096).
- trans-3-Hydroxy-L-proline => 1-Pyrroline-2-carboxylate. trans-3-Hydroxy-L-proline <=> 1-Pyrroline-2-carboxylate + H2O (R04374, EC 4.2.1.77). Catalysed by trans-L-3-hydroxyproline dehydratase: 124998832.

## Compounds on the reference map, across all species
Peptide; S-Adenosyl-L-methionine; Pyruvate; L-Glutamate; Glyoxylate; L-Arginine; L-Ornithine; Urea; Putrescine; L-Proline; Agmatine; Sarcosine; p-Coumaroyl-CoA; Creatine; Spermidine; 4-Aminobutanoate; Feruloyl-CoA; 5-Aminopentanoate; N-Carbamoylputrescine; L-Aspartate 4-semialdehyde; Nitric oxide; 4-Aminobutyraldehyde; Guanidinoacetate; Spermine; D-Proline; Creatinine; Homocarnosine; 1,3-Diaminopropane; 4-Guanidinobutanoate; N-Carbamoylsarcosine; 5-Amino-2-oxopentanoic acid; S-Adenosylmethioninamine; Hydroxyproline; L-Glutamate 5-semialdehyde; N-Acetyl-L-glutamate 5-semialdehyde; Nopaline; Phosphocreatine; N-Methylhydantoin; 4-Guanidinobutanal; N-Acetylputrescine; 4-Acetamidobutanoate; 4-Guanidinobutanamide; Phosphoguanidinoacetate; L-Glutamyl 5-phosphate; N2-Succinyl-L-arginine; Norspermidine; N2-Succinyl-L-ornithine; 1-Pyrroline-2-carboxylate; 5-Guanidino-2-oxopentanoate; (S)-1-Pyrroline-5-carboxylate; Octopine; L-1-Pyrroline-3-hydroxy-5-carboxylate; trans-3-Hydroxy-L-proline; N-Succinyl-L-glutamate; N-Succinyl-L-glutamate 5-semialdehyde; N(omega)-Hydroxyarginine; N4-Acetylaminobutanal; L-4-Hydroxyglutamate semialdehyde; L-Arginine phosphate; (4R)-4-Hydroxy-2-oxoglutarate; L-erythro-4-Hydroxyglutamate; Feruloylputrescine; gamma-L-Glutamylputrescine; gamma-Glutamyl-gamma-aminobutyraldehyde; 4-(L-gamma-Glutamylamino)butanoate; Carboxyspermidine; Carboxynorspermidine; p-Coumaroylputrescine; cis-3-Hydroxy-L-proline; N1-(3-Aminopropyl)agmatine; N1-[(S)-3-amino-3-carboxypropyl]agmatine

## Modules complete in this genome
- Polyamine biosynthesis, arginine => ornithine => putrescine (M00134)
- GABA biosynthesis, eukaryotes, putrescine => GABA (M00135)
- Creatine pathway (M00047)
- Proline biosynthesis, glutamate => proline (M00015)
- Proline degradation, proline => glutamate (M00970)
- Proline metabolism (M00972)

## Related pathways
- Citrate cycle (TCA cycle); Arginine biosynthesis; Alanine, aspartate and glutamate metabolism; Glycine, serine and threonine metabolism; Cysteine and methionine metabolism; Lysine degradation; beta-Alanine metabolism; D-Amino acid metabolism; Glutathione metabolism; Glyoxylate and dicarboxylate metabolism; Butanoate metabolism; Pantothenate and CoA biosynthesis
